Peptidoglycan biosynthesis in Ramlibacter tataouinensis TTB310

Class: Cell wall biogenesis. Proteins placed by automatic annotation (unreviewed entries).

Member: D-alanine--D-alanine ligase (EC 6.3.2.4). Genes: ddlA (Rta_09720, F5XZM7)
  2 D-alanine + ATP = D-alanyl-D-alanine + ADP + phosphate + H(+) [RHEA:11224]
Member: UDP-N-acetylmuramate dehydrogenase (EC 1.3.1.98). Genes: murB (Rta_10580, F5Y0C1)
  UDP-N-acetyl-alpha-D-muramate + NADP(+) = UDP-N-acetyl-3-O-(1-carboxyvinyl)-alpha-D-glucosamine + NADPH + H(+) [RHEA:12248]
Member: UDP-N-acetylmuramoyl-L-alanine--D-glutamate ligase (EC 6.3.2.9). Genes: murD (Rta_09680, F5XZM3)
  UDP-N-acetyl-alpha-D-muramoyl-L-alanine + D-glutamate + ATP = UDP-N-acetyl-alpha-D-muramoyl-L-alanyl-D-glutamate + ADP + phosphate + H(+) [RHEA:16429]
Member: UDP-N-acetylglucosamine 1-carboxyvinyltransferase (EC 2.5.1.7). Genes: murA (Rta_08210, F5XYA9)
  phosphoenolpyruvate + UDP-N-acetyl-alpha-D-glucosamine = UDP-N-acetyl-3-O-(1-carboxyvinyl)-alpha-D-glucosamine + phosphate [RHEA:18681]
Member: UDP-N-acetylmuramate--L-alanine ligase (EC 6.3.2.8). Genes: murC (Rta_09710, F5XZM6)
  UDP-N-acetyl-alpha-D-muramate + L-alanine + ATP = UDP-N-acetyl-alpha-D-muramoyl-L-alanine + ADP + phosphate + H(+) [RHEA:23372]
Member: UDP-N-acetylmuramoyl-L-alanyl-D-glutamate--2,6-diaminopimelate ligase (EC 6.3.2.13). Genes: murE (Rta_09640, F5XZM0)
  UDP-N-acetyl-alpha-D-muramoyl-L-alanyl-D-glutamate + meso-2,6-diaminopimelate + ATP = UDP-N-acetyl-alpha-D-muramoyl-L-alanyl-gamma-D-glutamyl-meso-2,6-diaminopimelate + ADP + phosphate + H(+) [RHEA:23676]
Member: peptidoglycan glycosyltransferase (EC 2.4.99.28). Genes: Rta_07950 (F5XY83), ftsW (Rta_09690, F5XZM4), mtgA (Rta_09860, F5XZP1), rodA (Rta_09910, F5XZP6), Rta_17110 (F5Y6B5)
  [GlcNAc-(1->4)-Mur2Ac(oyl-L-Ala-gamma-D-Glu-L-Lys-D-Ala-D-Ala)](n)-di-trans,octa-cis-undecaprenyl diphosphate + beta-D-GlcNAc-(1->4)-Mur2Ac(oyl-L-Ala-gamma-D-Glu-L-Lys-D-Ala-D-Ala)-di-trans,octa-cis-undecaprenyl diphosphate = [GlcNAc-(1->4)-Mur2Ac(oyl-L-Ala-gamma-D-Glu-L-Lys-D-Ala-D-Ala)](n+1)-di-trans,octa-cis-undecaprenyl diphosphate + di-trans,octa-cis-undecaprenyl diphosphate + H(+) [RHEA:23708]
Member: UDP-N-acetylmuramoyl-tripeptide--D-alanyl-D-alanine ligase (EC 6.3.2.10). Genes: murF (Rta_09660, F5XZM1)
  D-alanyl-D-alanine + UDP-N-acetyl-alpha-D-muramoyl-L-alanyl-gamma-D-glutamyl-meso-2,6-diaminopimelate + ATP = UDP-N-acetyl-alpha-D-muramoyl-L-alanyl-gamma-D-glutamyl-meso-2,6-diaminopimeloyl-D-alanyl-D-alanine + ADP + phosphate + H(+) [RHEA:28374]
Member: phospho-N-acetylmuramoyl-pentapeptide-transferase (EC 2.7.8.13). Genes: mraY (Rta_09670, F5XZM2)
  UDP-N-acetyl-alpha-D-muramoyl-L-alanyl-gamma-D-glutamyl-meso-2,6-diaminopimeloyl-D-alanyl-D-alanine + di-trans,octa-cis-undecaprenyl phosphate = di-trans,octa-cis-undecaprenyl diphospho-N-acetyl-alpha-D-muramoyl-L-alanyl-D-glutamyl-meso-2,6-diaminopimeloyl-D-alanyl-D-alanine + UMP [RHEA:28386]
Member: undecaprenyldiphospho-muramoylpentapeptide beta-N-acetylglucosaminyltransferase (EC 2.4.1.227). Genes: murG (Rta_09700, F5XZM5)
  di-trans,octa-cis-undecaprenyl diphospho-N-acetyl-alpha-D-muramoyl-L-alanyl-D-glutamyl-meso-2,6-diaminopimeloyl-D-alanyl-D-alanine + UDP-N-acetyl-alpha-D-glucosamine = di-trans,octa-cis-undecaprenyl diphospho-[N-acetyl-alpha-D-glucosaminyl-(1->4)]-N-acetyl-alpha-D-muramoyl-L-alanyl-D-glutamyl-meso-2,6-diaminopimeloyl-D-alanyl-D-alanine + UDP + H(+) [RHEA:31227]
Other members. Genes: ftsI (Rta_09630, F5XZL9), Rta_01850 (F5Y3X1), murJ (Rta_27840, F5Y547), dac (Rta_03200, F5Y580), pbp2 (Rta_03810, F5Y5E2)
